MapMan bin: RNA processing > mRNA sequestration > mRNA-binding regulatory factor (TZF)
Species: Acer truncatum
Database: MapMan bin assignment (PLAZA 5.0)
Identifier: 16.8.2
Parent bin: RNA processing > mRNA sequestration

Genes assigned to this bin (9):
- Atru.chr7.2039
- Atru.chr12.46
- Atru.chr11.2628
- Atru.chr1.1048
- Atru.chr3.4199
- Atru.chr3.2721
- Atru.chr1.922
- Atru.chr7.1512
- Atru.chr6.2886
